NADH dehydrogenase in Parvularcula bermudensis HTCC2503

Genome GCF_000152825.2 (Alphaproteobacteria); 14 of 15 orthologous groups present.

- NuoD, NADH:ubiquinone oxidoreductase 49 kD subunit (chain D) (COG0649; EC 7.1.1.2): PB2503_RS12790 (WP_013301679.1, 406 aa)
  a ubiquinone + NADH + 5 H(+)(in) = a ubiquinol + NAD(+) + 4 H(+)(out)
- NuoK, NADH:ubiquinone oxidoreductase subunit 11 or 4L (chain K) (COG0713; EC 7.1.1.2): PB2503_RS11260 (WP_013301381.1, 101 aa)
  a ubiquinone + NADH + 5 H(+)(in) = a ubiquinol + NAD(+) + 4 H(+)(out)
- NuoA, NADH:ubiquinone oxidoreductase subunit 3 (chain A) (COG0838; EC 7.1.1.2): PB2503_RS12810 (WP_013301683.1, 131 aa)
  a ubiquinone + NADH + 5 H(+)(in) = a ubiquinol + NAD(+) + 4 H(+)(out)
- NuoJ, NADH:ubiquinone oxidoreductase subunit 6 (chain J) (COG0839; EC 7.1.1.2): PB2503_RS11265 (WP_013301382.1, 200 aa)
  a ubiquinone + NADH + 5 H(+)(in) = a ubiquinol + NAD(+) + 4 H(+)(out)
- NuoC, NADH:ubiquinone oxidoreductase 27 kD subunit (chain C) (COG0852; EC 7.1.1.2): PB2503_RS12800 (WP_013301681.1, 200 aa)
  a ubiquinone + NADH + 5 H(+)(in) = a ubiquinol + NAD(+) + 4 H(+)(out)
- NuoH, NADH:ubiquinone oxidoreductase subunit 1 (chain H) (COG1005; EC 7.1.1.2): PB2503_RS01350 (WP_013299416.1, 354 aa)
  a ubiquinone + NADH + 5 H(+)(in) = a ubiquinol + NAD(+) + 4 H(+)(out)
- NuoN, NADH:ubiquinone oxidoreductase subunit 2 (chain N) (COG1007; EC 7.1.1.2): PB2503_RS11245 (WP_013301378.1, 480 aa)
  a ubiquinone + NADH + 5 H(+)(in) = a ubiquinol + NAD(+) + 4 H(+)(out)
- NuoM, NADH:ubiquinone oxidoreductase subunit 4 (chain M) (COG1008; EC 7.1.1.2): PB2503_RS11250 (WP_013301379.1, 553 aa)
  a ubiquinone + NADH + 5 H(+)(in) = a ubiquinol + NAD(+) + 4 H(+)(out)
- NuoL, Membrane H+-translocase/NADH:ubiquinone oxidoreductase subunit 5 (chain L)/Multisubunit Na+/H+ antiporter, MnhA subunit (COG1009; EC 7.1.1.2): PB2503_RS02750 (WP_013299692.1, 495 aa), PB2503_RS11255 (WP_013301380.1, 727 aa), PB2503_RS12950 (WP_013301713.1, 520 aa)
  a ubiquinone + NADH + 5 H(+)(in) = a ubiquinol + NAD(+) + 4 H(+)(out)
- NuoG, NADH dehydrogenase/NADH:ubiquinone oxidoreductase 75 kD subunit (chain G) (COG1034; EC 7.1.1.2): PB2503_RS01375 (WP_013299421.1, 705 aa)
  a ubiquinone + NADH + 5 H(+)(in) = a ubiquinol + NAD(+) + 4 H(+)(out)
- NuoI, Formate hydrogenlyase subunit 6/NADH:ubiquinone oxidoreductase 23 kD subunit (chain I) (COG1143; EC 7.1.1.2): PB2503_RS01345 (WP_013299415.1, 162 aa)
  a ubiquinone + NADH + 5 H(+)(in) = a ubiquinol + NAD(+) + 4 H(+)(out)
- NuoF, NADH:ubiquinone oxidoreductase, NADH-binding 51 kD subunit (chain F) (COG1894; EC 7.1.1.2): PB2503_RS01400 (WP_041535107.1, 432 aa)
  a ubiquinone + NADH + 5 H(+)(in) = a ubiquinol + NAD(+) + 4 H(+)(out)
- NuoE, NADH:ubiquinone oxidoreductase 24 kD subunit (chain E) (COG1905; EC 7.1.1.2): PB2503_RS01415 (WP_013299429.1, 221 aa)
  a ubiquinone + NADH + 5 H(+)(in) = a ubiquinol + NAD(+) + 4 H(+)(out)
- NDUFA12, NADH:ubiquinone oxidoreductase NDUFA12 subunit (Leigh syndrome) (COG3761): PB2503_RS10460 (WP_013301227.1, 168 aa)
Not found in this genome: NuoB (COG0377)
